FAD biosynthesis in Vreelandella rituensis

Class: Cofactor biosynthesis. Proteins placed by automatic annotation (unreviewed entries).

Sub-pathway: FAD from FMN
Step 1 of 1: FAD synthase (EC 2.7.7.2); riboflavin kinase (EC 2.7.1.26). Genes: DU506_11925 (A0A368U155)
  FMN + ATP + H(+) = FAD + diphosphate [RHEA:17237]
  riboflavin + ATP = FMN + ADP + H(+) [RHEA:14357]
